# Taurine and hypotaurine metabolism - Microchaete diplosiphon
KEGG pathway mdp00430
Organism: Microchaete diplosiphon (Prokaryotes > Bacteria > Cyanobacteriota > Microchaete)
Projected from a reference pathway through KEGG orthologs, so not all of it need apply to this organism.
Only part of this genome's gene assignments is listed here.
Class: Metabolism > Metabolism of other amino acids

Reactions
* Acetyl phosphate <=> Acetate. ATP + Acetate <=> ADP + Acetyl phosphate (R00315, EC 2.7.2.1). Catalysed by acetate kinase: NIES3275_20310.
* Taurine => 5-L-Glutamyl-taurine. (5-L-Glutamyl)-peptide + Taurine <=> Peptide + 5-L-Glutamyl-taurine (R01687, EC 2.3.2.2). Catalysed by gamma-glutamyltranspeptidase / glutathione hydrolase: NIES3275_75300.
* L-Alanine <=> Pyruvate. L-Alanine + NAD+ + H2O <=> Pyruvate + Ammonia + NADH + H+ (R00396, EC 1.4.1.1). Catalysed by alanine dehydrogenase: NIES3275_69130.
